# Mismatch repair - Fischerella sp. NIES-3754
KEGG pathway fis03430
Organism: Fischerella sp. NIES-3754 (Prokaryotes > Bacteria > Cyanobacteriota > Fischerella)
Derived from the reference map by orthology, which does not show that the pathway is active here.
Class: Genetic Information Processing > Replication and repair

[Genes]
  FIS3754_39720: DNA mismatch repair protein MutS [K03555]
  FIS3754_36400: recombination and DNA strand exchange inhibitor protein [K07456]
  FIS3754_40420: DNA mismatch repair protein MutL [K03572]
  FIS3754_42430: ATP-dependent DNA helicase, Rep family [K03657; EC 5.6.2.4]
  FIS3754_46850: UvrD/REP helicase [K03657; EC 5.6.2.4]
  FIS3754_20820: exodeoxyribonuclease VII large subunit [K03601; EC 3.1.11.6]
  FIS3754_20810: exodeoxyribonuclease VII small subunit [K03602; EC 3.1.11.6]
  FIS3754_11670: single-stranded-DNA-specific exonuclease RecJ [K07462; EC 3.1.-.-]
  FIS3754_33060: single-stranded-DNA-specific exonuclease RecJ [K07462; EC 3.1.-.-]
  FIS3754_04230: single-strand DNA binding protein [K03111]
  FIS3754_13930: single-strand-binding protein [K03111]
  FIS3754_07370: DNA polymerase III alpha subunit [K02337; EC 2.7.7.7]
  FIS3754_15710: DNA polymerase III subunit alpha [K02337; EC 2.7.7.7]
  FIS3754_04130: DNA polymerase III beta subunit family protein [K02338; EC 2.7.7.7]
  FIS3754_22650: DNA polymerase III, beta subunit [K02338; EC 2.7.7.7]
  FIS3754_04140: ATPase [K02343; EC 2.7.7.7]
  FIS3754_06830: DNA polymerase III, subunits gamma and tau [K02343; EC 2.7.7.7]
  FIS3754_04180: hypothetical protein [K02340; EC 2.7.7.7]
  FIS3754_38620: DNA polymerase III, delta subunit [K02340; EC 2.7.7.7]
  FIS3754_04190: DNA polymerase III subunit delta' [K02341; EC 2.7.7.7]
  FIS3754_22380: DNA polymerase III subunit delta' [K02341; EC 2.7.7.7]
  FIS3754_19850: DNA ligase, NAD-dependent [K01972; EC 6.5.1.2]
  FIS3754_00720: DNA adenine methylase [K06223; EC 2.1.1.72]
  FIS3754_18720: D12 class N6 adenine-specific DNA methyltransferase [K06223; EC 2.1.1.72]
